Organism: Lacibacter sediminis S13-6-22, genome GCF_014168535.1 (Bacteroidota); 6 of 12 orthologous groups of one pathway present.

- MenH, 2-succinyl-6-hydroxy-2,4-cyclohexadiene-1-carboxylate synthase (COG0596; EC 4.2.99.20): H4075_RS01025 (WP_182803320.1, 257 aa), H4075_RS01865 (WP_182803602.1, 281 aa), H4075_RS03890 (WP_182804324.1, 332 aa), H4075_RS06125 (WP_182805116.1, 276 aa), H4075_RS06640 (WP_182805288.1, 301 aa), H4075_RS06745 (WP_182805326.1, 256 aa), H4075_RS06750 (WP_182805328.1, 262 aa), H4075_RS06755 (WP_220494872.1, 325 aa), H4075_RS07110 (WP_182805451.1, 240 aa), H4075_RS09410 (WP_182806210.1, 338 aa), H4075_RS10985 (WP_182800899.1, 216 aa), H4075_RS12610 (WP_182801197.1, 252 aa), H4075_RS13590 (WP_182801378.1, 229 aa), H4075_RS13970 (WP_182801449.1, 278 aa), H4075_RS14105 (WP_182801474.1, 274 aa), H4075_RS15515 (WP_220494774.1, 326 aa), H4075_RS15525 (WP_255460206.1, 327 aa), H4075_RS19020 (WP_182802400.1, 303 aa), H4075_RS20705 (WP_182802714.1, 275 aa)
  5-enolpyruvoyl-6-hydroxy-2-succinyl-cyclohex-3-ene-1-carboxylate = (1R,6R)-6-hydroxy-2-succinyl-cyclohexa-2,4-diene-1-carboxylate + pyruvate
- MenE/FadK, O-succinylbenzoic acid-CoA ligase (COG0318; EC 6.2.1.26): H4075_RS16295 (WP_182801892.1, 510 aa)
  2-succinylbenzoate + ATP + CoA = 2-succinylbenzoyl-CoA + AMP + diphosphate
- FadM, 1,4-dihydroxy-2-naphthoyl-CoA hydrolase (COG0824; EC 3.1.2.28): H4075_RS07720 (WP_182805657.1, 144 aa), H4075_RS12450 (WP_182801168.1, 136 aa), H4075_RS14395 (WP_182801529.1, 143 aa)
  1,4-dihydroxy-2-naphthoyl-CoA + H2O = 1,4-dihydroxy-2-naphthoate + CoA + H(+)
- MqnA, Chorismate dehydratase (COG1427; EC 4.2.1.151): H4075_RS08855 (WP_255460412.1, 246 aa)
  chorismate = 3-[(1-carboxyvinyl)-oxy]benzoate + H2O
- MtnN, Futalosine hydrolase (COG0775; EC 3.2.2.26): H4075_RS00770 (WP_182803231.1, 194 aa), H4075_RS04065 (WP_182804401.1, 218 aa), H4075_RS08245 (WP_182805832.1, 258 aa)
  futalosine + H2O = dehypoxanthine futalosine + hypoxanthine
- MqnD, 1,4-dihydroxy-6-naphtoate synthase (COG2107; EC 4.1.-.-): H4075_RS04060 (WP_182804399.1, 272 aa)
Not found in this genome: MenF (COG1169), MenD (COG1165), MenC (COG1441), MenB (COG0447), MenA (COG1575), Add (COG1816)

Pathway or system: Menaquinone biosynthesis.
